Lipoprotein biosynthesis (signal peptide cleavage) in Catonella morbi ATCC 51271

Class: Protein modification. Proteins placed by automatic annotation (unreviewed entries).

Other members. Genes: lspA (GCWU0000282_000112, V2ZCS2)
